Organism: Rattus norvegicus (translated from human by orthology)
Evidence: text mining, prediction, high-throughput screens or automatic expansion of pathway diagrams; not curated as such by hand

Text-mined or predicted regulation:
1. Transcription factors without a cited paper, each regulates transcription of [this gene product]: A0A8I5ZMQ8 [ARACNe-GTEx, PAZAR, DoRothEA confidence D]; A6IHU9, A6KC47, Egr1, Ets1, Fos, Foxa1, Gata2, Gata3, Hnf4a, Prdm14, Tfap2c, Tp53 [PAZAR, DoRothEA confidence D]; Esr2 [ReMap, DoRothEA confidence D]

Target: Cetn3
Identifier: G3V821